One subsystem of allMatrix (Yeast-Species-GEMs, otherchanges), a genome-scale metabolic model of Saccharomyces cerevisiae S288C: 27 reactions and 24 genes.

1. acetyl-CoA C-acetyltransferase, EC 2.3.1.9
   2 acetyl-CoA <=> acetoacetyl-CoA + coenzyme A  (cytoplasm)
   Genes: ERG10 [YPL028W]
   MetaNetX MNXR95194

2. acetyl-CoA C-acetyltransferase, EC 2.3.1.9
   2 acetyl-CoA <=> acetoacetyl-CoA + coenzyme A  (mitochondrion)
   Genes: ERG10 [YPL028W]
   MetaNetX MNXR95194

3. aldehyde dehydrogenase (acetylaldehyde, NAD), EC 1.2.1.5
   acetaldehyde + H2O + NAD => acetate + 2 H+ + NADH  (mitochondrion)
   Genes: ALD5 [YER073W]
   KEGG R00710; MetaNetX MNXR95749

4. aldehyde dehydrogenase (acetylaldehyde, NADP), EC 1.2.1.5
   acetaldehyde + H2O + NADP(+) => acetate + 2 H+ + NADPH  (mitochondrion)
   Genes: ALD5 [YER073W]
   KEGG R00711; MetaNetX MNXR95750

5. aldehyde dehydrogenase (indole-3-acetaldehyde, NAD), EC 1.2.1.5
   H2O + indol-3-ylacetaldehyde + NAD => 2 H+ + indole-3-acetate + NADH  (mitochondrion)
   Genes: ALD5 [YER073W]
   KEGG R02678; MetaNetX MNXR95744

6. aldehyde dehydrogenase (indole-3-acetaldehyde, NADP), EC 1.2.1.5
   H2O + indol-3-ylacetaldehyde + NADP(+) => 2 H+ + indole-3-acetate + NADPH  (mitochondrion)
   Genes: ALD5 [YER073W]
   MetaNetX MNXR95746

7. Aminobutyraldehyde dehydrogenase, EC 1.2.1.5
   4-aminobutanal + H2O + NAD => gamma-aminobutyrate + 2 H+ + NADH  (mitochondrion)
   Genes: ALD5 [YER073W]
   KEGG R02549; MetaNetX MNXR95191

8. catalase, EC 1.11.1.6
   2 hydrogen peroxide => 2 H2O + oxygen  (cytoplasm)
   Genes: CTT1 [YGR088W]
   MetaNetX MNXR96455

9. catalase, EC 1.11.1.6
   2 hydrogen peroxide => 2 H2O + oxygen  (peroxisome)
   Genes: CTA1 [YDR256C]
   MetaNetX MNXR96455

10. L-tryptophan:oxygen 2,3-oxidoreductase (decyclizing), EC 1.13.11.52
   L-tryptophan + oxygen => N-formyl-L-kynurenine  (cytoplasm)
   Genes: BNA2 [YJR078W]
   KEGG R00678; MetaNetX MNXR104944

11. N-formyl-L-kynurenine amidohydrolase, EC 3.5.1.9
   H2O + N-formyl-L-kynurenine => formate + H+ + L-kynurenine  (cytoplasm)
   Genes: BNA7 [YDR428C]
   KEGG R01959; MetaNetX MNXR99596

12. kynureninase, EC 3.7.1.3
   H2O + L-kynurenine => anthranilate + H+ + L-alanine  (cytoplasm)
   Genes: BNA5 [YLR231C] or yHMPu5000034899_Ogataea_kodamae@Seq_775
   KEGG R00987; MetaNetX MNXR100946

13. kynurenine aminotransferase, EC 2.6.1.7
   L-kynurenine + pyruvate <=> L-alanine + kynurenic acid  (cytoplasm)
   Genes: BNA3 [YJL060W]
   KEGG R01959; MetaNetX MNXR99596

14. kynurenine 3-monooxygenase, EC 1.14.13.9
   H+ + L-kynurenine + NADPH + oxygen => 3-hydroxy-L-kynurenine + H2O + NADP(+)  (cytoplasm)
   Genes: BNA4 [YBL098W]
   KEGG R01960; MetaNetX MNXR100947

15. 3-hydroxy-L-kynurenine hydrolase, EC 3.7.1.3
   3-hydroxy-L-kynurenine + H2O => 3-hydroxyanthranilate + L-alanine  (cytoplasm)
   Genes: BNA5 [YLR231C]
   KEGG R02668; MetaNetX MNXR100656

16. 3-hydroxyanthranilate 3,4-dioxygenase, EC 1.13.11.6
   3-hydroxyanthranilate + oxygen => 2-amino-3-carboxymuconate-6-semialdehyde + H+  (cytoplasm)
   Genes: BNA1 [YJR025C]
   MetaNetX MNXR94889

17. aldehyde dehydrogenase (acetaldehyde, NADP), EC 1.2.1.4
   acetaldehyde + H2O + NADP(+) => acetate + 2 H+ + NADPH  (cytoplasm)
   Genes: ALD5 [YER073W]
   KEGG R00711; MetaNetX MNXR95750

18. aldehyde dehydrogenase (indole-3-acetaldehyde, NADP), EC 1.2.1.4
   H2O + indol-3-ylacetaldehyde + NADP(+) => 2 H+ + indole-3-acetate + NADPH  (cytoplasm)
   Genes: ALD5 [YER073W]
   MetaNetX MNXR95746

19. N-formyltyrosine oxidase, EC 1.14.14.-
   H+ + 2 N-formyl-L-tyrosine + NADPH => N,N'-diformyldityrosine + NADP(+)  (cytoplasm)
   Genes: DIT2 [YDR402C] and DIT1 [YDR403W]

20. phytoceramidase, EC 1.14.14.-
   cerotic acid + phytosphingosine => ceramide-2 (C26)  (endoplasmic reticulum)
   Genes: DIT2 [YDR402C]
   KEGG R06527; MetaNetX MNXR110323

21. 2-aminoadipate transaminase, EC 2.6.1.39, 2.6.1.57, 2.6.1.7
   2-oxoadipic acid + L-glutamate <=> 2-oxoglutarate + L-2-aminoadipate  (cytoplasm)
   Genes: YER152C or ARO8 [YGL202W] or BNA3 [YJL060W]
   KEGG R01939; MetaNetX MNXR95160

22. phenylalanine transaminase, EC 2.6.1.39, 2.6.1.57
   2-oxoglutarate + L-phenylalanine <=> keto-phenylpyruvate + L-glutamate  (cytoplasm)
   Genes: ARO8 [YGL202W]
   KEGG R00694; MetaNetX MNXR102631

23. tyrosine transaminase, EC 2.6.1.39, 2.6.1.57
   3-(4-hydroxyphenyl)pyruvate + L-glutamate <=> 2-oxoglutarate + L-tyrosine  (cytoplasm)
   Genes: ARO8 [YGL202W]
   KEGG R00734; MetaNetX MNXR105000

24. tryptophan transaminase, EC 2.6.1.39, 2.6.1.57
   2-oxoglutarate + L-tryptophan => indole-3-pyruvate + L-glutamate  (cytoplasm)
   Genes: ARO8 [YGL202W] or Ascoidea_asiatica@Seq_7284 or yHMPu5000034614_Saturnispora_silvae@Seq_1303 or Aspergillus_nidulans@Seq_6797
   KEGG R00684; MetaNetX MNXR104947

25. glycine-cleavage complex (lipoamide), EC 1.2.4.2, 1.4.4.2, 1.8.1.4, 2.1.2.10, 2.3.1.61
   dihydrolipoamide + NAD => H+ + lipoamide + NADH  (mitochondrion)
   Genes: (GCV3 [YAL044C] and GCV1 [YDR019C] and LPD1 [YFL018C] and GCV2 [YMR189W]) or (KGD2 [YDR148C] and LPD1 [YFL018C] and KGD1 [YIL125W])
   KEGG R01698; MetaNetX MNXR100066

26. oxoglutarate dehydrogenase (lipoamide), EC 1.2.4.2, 1.8.1.4, 2.3.1.61
   2-oxoglutarate + H+ + lipoamide => carbon dioxide + S(8)-succinyldihydrolipoamide  (mitochondrion)
   Genes: KGD2 [YDR148C] and LPD1 [YFL018C] and KGD1 [YIL125W]
   MetaNetX MNXR95657

27. oxoglutarate dehydrogenase (dihydrolipoamide S-succinyltransferase), EC 1.2.4.2, 1.8.1.4, 2.3.1.61
   coenzyme A + S(8)-succinyldihydrolipoamide => dihydrolipoamide + succinyl-CoA  (mitochondrion)
   Genes: KGD2 [YDR148C] and LPD1 [YFL018C] and KGD1 [YIL125W]
   MetaNetX MNXR95656

Subsystem: Tryptophan metabolism